# Phytohormone action > auxin > perception and signal transduction

Organism: Tripterygium wilfordii
Source: MapMan bin assignment (PLAZA 5.0)

Phytohormone action > auxin > perception and signal transduction > substrate adaptor of SCF ubiquitin ligase (TIR1/AFB) (9):
TWI38G0966, TWI14G0840, TWI63G1175, TWI36G1046, TWI23G0500, TWI32G0717, TWI39G0777, TWI60G0927, TWI56G1357

Phytohormone action > auxin > perception and signal transduction > transcriptional repressor (IAA/AUX) (33):
- TWI12G0776
- TWI09G0444
- TWI09G0413
- TWI18G0145
- TWI31G0022
- TWI32G1086
- TWI75G0460
- TWI18G0463
- TWI32G1278
- TWI34G1077
- TWI12G0496
- TWI73G0908
- TWI09G0263
- TWI12G0595
- TWI53G1803
- TWI73G0564
- TWI56G0853
- TWI23G0820
- TWI63G1260
- TWI73G0445
- TWI77G0753
- TWI56G0618
- TWI12G0494
- TWI12G0657
- TWI12G1208
- TWI12G0526
- TWI53G0914
- TWI34G0446
- TWI63G1735
- TWI18G1084
- TWI75G1657
- TWI18G1119
- TWI18G0469

Phytohormone action > auxin > perception and signal transduction > transcriptional co-repressor (TPL/TPR) (8):
TWI12G1057, TWI12G1277, TWI18G0724, TWI32G0888, TWI34G1504, TWI36G1665, TWI56G1212, TWI63G1573

Phytohormone action > auxin > perception and signal transduction > signal mediator (ARF7/ARF19) (4):
- TWI32G0170
- TWI32G0498
- TWI34G0181
- TWI34G0380

Identifier: 11.2.2
Parent bin: Phytohormone action > auxin
Child terms with annotated genes: Phytohormone action > auxin > perception and signal transduction > substrate adaptor of SCF ubiquitin ligase (TIR1/AFB) (9); Phytohormone action > auxin > perception and signal transduction > transcriptional repressor (IAA/AUX) (33); Phytohormone action > auxin > perception and signal transduction > transcriptional co-repressor (TPL/TPR) (8); Phytohormone action > auxin > perception and signal transduction > signal mediator (ARF7/ARF19) (4)
